Organism: Thielaviopsis punctulata. Proteins placed by automatic annotation (unreviewed entries).

Other members. Genes: TD95_002529 (A0A0F4ZD77)

Pathway: ergosterol biosynthesis (steroid metabolism) in Thielaviopsis punctulata.
